Organism: Tripterygium wilfordii
Source: MapMan bin assignment (PLAZA 5.0)

Genes assigned to this bin (1):
- TWI15G0476

MapMan bin: Cell cycle organisation > organelle division > plastid division > FtsZ ring placement > assembly regulator (PARC6)
Identifier: 13.6.1.2.6
Parent bin: Cell cycle organisation > organelle division > plastid division > FtsZ ring placement
